Solute transport > carrier-mediated transport > MFS superfamily > anion transporter (Fabaceae-N70)
Cucumis sativus, MapMan bin assignment (MapMan store resource 536)

Identifier: 24.2.2.16
Parent bin: Solute transport > carrier-mediated transport > MFS superfamily

Genes assigned to this bin (31):
- csav3_1g002020
- csav3_1g002030
- csav3_1g002040
- csav3_1g002050
- csav3_1g013160
- csav3_1g013170
- csav3_1g013230
- csav3_1g013240
- csav3_1g013250
- csav3_1g013300
- csav3_1g013320
- csav3_1g013330
- csav3_1g036710
- csav3_2g015910
- csav3_2g021090
- csav3_2g034070
- csav3_3g036090
- csav3_3g036120
- csav3_4g001830
- csav3_4g006990
- csav3_4g030460
- csav3_5g035920
- csav3_5g035930
- csav3_5g035950
- csav3_5g035960
- csav3_5g035970
- csav3_5g035980
- csav3_5g035990
- csav3_6g006420
- csav3_6g040060
- csav3_7g000910
